A KEGG organism pathway
Organism: Ensifer canadensis (Prokaryotes > Bacteria > Alphaproteobacteria > Ensifer)
Projected from a reference pathway through KEGG orthologs, so not all of it need apply to this organism.

[Reactions]
- 2-Oxo-2,3-dihydrofuran-5-acetate => 3-Oxoadipate. 2-Oxo-2,3-dihydrofuran-5-acetate + H2O <=> 3-Oxoadipate (R02991, EC 3.1.1.24). Catalysed by 3-oxoadipate enol-lactonase: pcaD (J3R84_22750).
- Cyclohexane-1-carboxylate => trans-4-Hydroxycyclohexanecarboxylate. Cyclohexane-1-carboxylate + 2 Reduced ferredoxin + Oxygen + 2 H+ <=> trans-4-Hydroxycyclohexanecarboxylate + 2 Oxidized ferredoxin + H2O (R13327, EC 1.14.15.40). Catalysed by 3-phenylpropionate/trans-cinnamate dioxygenase ferredoxin reductase component: J3R84_02170, J3R84_23500, J3R84_32470; ferredoxin, 2Fe-2S: J3R84_07945, J3R84_25935.
- Catechol => 2-Hydroxymuconate semialdehyde. Catechol + Oxygen <=> 2-Hydroxymuconate semialdehyde (R00816, EC 1.13.11.2). Catalysed by catechol 2,3-dioxygenase: J3R84_03485, J3R84_32350.
- 2-Hydroxymuconate <=> gamma-Oxalocrotonate (R03966, EC 5.3.2.6). Catalysed by 4-oxalocrotonate tautomerase: J3R84_03445, J3R84_23200, J3R84_31525, J3R84_34730, J3R84_37330.
- Benzene-1,2,4-triol => 3-Hydroxy-cis,cis-muconate. Benzene-1,2,4-triol + Oxygen <=> 3-Hydroxy-cis,cis-muconate (R04061, EC 1.13.11.37). Catalysed by hydroxyquinol 1,2-dioxygenase: J3R84_10740, J3R84_27730.
- 2-Maleylacetate => 3-Oxoadipate. 3-Oxoadipate + NAD+ <=> 2-Maleylacetate + NADH + H+ (R02988, EC 1.3.1.32). Catalysed by maleylacetate reductase: J3R84_10745, J3R84_27715.
- 3-Oxoadipyl-CoA => Succinyl-CoA + Acetyl-CoA. Succinyl-CoA + Acetyl-CoA <=> CoA + 3-Oxoadipyl-CoA (R00829, EC 2.3.1.174). Catalysed by 3-oxoadipyl-CoA thiolase: pcaF (J3R84_22410), pcaF (J3R84_22840).
- 2-Maleylacetate => 3-Oxoadipate. 3-Oxoadipate + NADP+ <=> 2-Maleylacetate + NADPH + H+ (R02989, EC 1.3.1.32). Catalysed by maleylacetate reductase: J3R84_10745, J3R84_27715.
- 3,4-Dihydroxybenzoate => 3-Carboxy-cis,cis-muconate. 3,4-Dihydroxybenzoate + Oxygen <=> 3-Carboxy-cis,cis-muconate (R01631, EC 1.13.11.3). Catalysed by protocatechuate 3,4-dioxygenase, alpha subunit: pcaG (J3R84_22765); protocatechuate 3,4-dioxygenase, beta subunit: pcaH (J3R84_22760).
- 3-Carboxy-cis,cis-muconate => 2-Carboxy-2,5-dihydro-5-oxofuran-2-acetate. 2-Carboxy-2,5-dihydro-5-oxofuran-2-acetate <=> 3-Carboxy-cis,cis-muconate (R03307, EC 5.5.1.2). Catalysed by 3-carboxy-cis,cis-muconate cycloisomerase: J3R84_22770.
- 2-Carboxy-2,5-dihydro-5-oxofuran-2-acetate <=> 2-Oxo-2,3-dihydrofuran-5-acetate. 2-Carboxy-2,5-dihydro-5-oxofuran-2-acetate <=> 2-Oxo-2,3-dihydrofuran-5-acetate + CO2 (R03470, EC 4.1.1.44). Catalysed by 4-carboxymuconolactone decarboxylase: pcaC (J3R84_22755), J3R84_32045.
- 4-Hydroxybenzoate <=> 3,4-Dihydroxybenzoate. 4-Hydroxybenzoate + Oxygen + NADPH + H+ <=> 3,4-Dihydroxybenzoate + NADP+ + H2O (R01298, EC 1.14.13.2). Catalysed by p-hydroxybenzoate 3-monooxygenase: pobA (J3R84_22735).
- 3-Hydroxypimeloyl-CoA => 3-Oxopimeloyl-CoA. 3-Hydroxypimeloyl-CoA + NAD+ <=> 3-Oxopimeloyl-CoA + NADH + H+ (R05305, EC 1.1.1.35). Catalysed by 3-hydroxyacyl-CoA dehydrogenase / enoyl-CoA hydratase / 3-hydroxybutyryl-CoA epimerase: J3R84_00815; 3-hydroxyacyl-CoA dehydrogenase: J3R84_22845.
- Glutaryl-CoA => Crotonoyl-CoA. Glutaryl-CoA + Electron-transferring flavoprotein <=> Crotonoyl-CoA + Reduced electron-transferring flavoprotein + CO2 (R02488, EC 1.3.8.6). Catalysed by glutaryl-CoA dehydrogenase: J3R84_25315.
- Crotonoyl-CoA => (S)-3-Hydroxybutanoyl-CoA. (S)-3-Hydroxybutanoyl-CoA <=> Crotonoyl-CoA + H2O (R03026, EC 4.2.1.17). Catalysed by enoyl-CoA hydratase: J3R84_19575; 3-hydroxyacyl-CoA dehydrogenase / enoyl-CoA hydratase / 3-hydroxybutyryl-CoA epimerase: J3R84_00815.
- (S)-3-Hydroxybutanoyl-CoA => Acetoacetyl-CoA. (S)-3-Hydroxybutanoyl-CoA + NADP+ <=> Acetoacetyl-CoA + NADPH + H+ (R01976, EC 1.1.1.157). Catalysed by 3-hydroxybutyryl-CoA dehydrogenase: J3R84_14155.
- Acetoacetyl-CoA => Acetyl-CoA. 2 Acetyl-CoA <=> CoA + Acetoacetyl-CoA (R00238, EC 2.3.1.9). Catalysed by acetyl-CoA C-acetyltransferase: J3R84_00825, J3R84_02665, J3R84_15810, J3R84_17280.
- 3-Sulfocatechol => 2-Hydroxymuconate. 3-Sulfocatechol + Oxygen + H2O <=> 2-Hydroxymuconate + Sulfite (R07795, EC 1.13.11.2). Catalysed by catechol 2,3-dioxygenase: J3R84_03485, J3R84_32350.

This pathway is Benzoate degradation - Ensifer canadensis.
KEGG pathway ecaa00362
Class: Metabolism > Xenobiotics biodegradation and metabolism
